AMP biosynthesis via de novo pathway in Methanobrevibacter millerae

Class: Purine metabolism. Proteins placed by automatic annotation (unreviewed entries).

Sub-pathway: AMP from IMP
Step 1 of 2: adenylosuccinate synthase (EC 6.3.4.4). Genes: purA (sm9_1616, A0A0U3EAR6), purA (SAMN02910315_02060, A0A1G5XA01)
  IMP + L-aspartate + GTP = N(6)-(1,2-dicarboxyethyl)-AMP + GDP + phosphate + 2 H(+) [RHEA:15753]
Step 2 of 2: adenylosuccinate lyase (EC 4.3.2.2). Genes: purB (sm9_0165, A0A0U3DJ42), SAMN02910315_01861 (A0A1G5X0T0)
  (2S)-2-[5-amino-1-(5-phospho-beta-D-ribosyl)imidazole-4-carboxamido]succinate = 5-amino-1-(5-phospho-beta-D-ribosyl)imidazole-4-carboxamide + fumarate [RHEA:23920]
  N(6)-(1,2-dicarboxyethyl)-AMP = fumarate + AMP [RHEA:16853]
